Organism: Lentzea guizhouensis DHS C013, genome GCF_001701025.1 (Actinomycetota); 2 of 17 orthologous groups of one pathway present.

- PsaC, Photosystem I reaction center iron-sulfur center subunit VII, PsaC (COG5703): BBK82_RS34390 (WP_065921568.1, 117 aa)
- Ycf3, Photosystem I assembly protein Ycf3, contains TPR repeats (COG5713): BBK82_RS06560 (WP_065914204.1, 650 aa), BBK82_RS11600 (WP_065915014.1, 826 aa), BBK82_RS32090 (WP_154697620.1, 800 aa)
Not found in this genome: PsaA (COG5701), PsaB (COG5702), PsaD (COG5704), PsaE (COG5705), PsaF (COG5706), PsaI (COG5707), PsaJ (COG5708), PsaK (COG5709), PsaL (COG5710), PsaM (COG5711), Ycf4 (COG5712), Ycf37 (COG5714), Ycf33 (COG5715), LHCA5 (COG5743), PsaX (COG5745)

Pathway or system: Photosystem I.
